Stil
Organism: Mus musculus (translated from human by orthology)
Modification: phosphorylation
Evidence: text mining, prediction, high-throughput screens or automatic expansion of pathway diagrams; not curated as such by hand; the effect may be indirect

Proteins and sites reported downstream:
- Stil: Ser1091 [REACH; PMID 26101219]